EMBL GEMs Mycoplasma feriruminatoris G5847: Valine, leucine and isoleucine degradation
Organism: Mycoplasma feriruminatoris G5847
3 reactions and 4 genes.
The model file names no subsystems; reactions are grouped by the subsystem or pathway that their identifiers have in BiGG, VMH, KEGG or MetaCyc, so a group may be only a fragment of its pathway.

- 4-Methyl-2-oxopentanoate + CoA + NAD+ => CO2 + NADH + Isovaleryl-CoA in the cytosol. 2-oxoisovalerate dehydrogenase (acylating; 4-methyl-2-oxopentaoate) (EC 1.2.1.25), encoded by WP_008362790.1 and WP_008363685.1 and MFERI15220_RS03155 and pdhA.
- 3-Methyl-2-oxobutanoate + CoA + NAD+ => CO2 + NADH + Isobutyryl-CoA in the cytosol. 2-oxoisovalerate dehydrogenase (acylating; 3-methyl-2-oxobutanoate) (EC 1.2.1.25), encoded by WP_008362790.1 and WP_008363685.1 and MFERI15220_RS03155 and pdhA.
- (S)-3-Methyl-2-oxopentanoate + CoA + NAD+ => CO2 + NADH + 2-Methylbutanoyl-CoA in the cytosol. 2-oxoisovalerate dehydrogenase (acylating; 3-methyl-2-oxopentanoate) (EC 1.2.1.25), encoded by WP_008362790.1 and WP_008363685.1 and MFERI15220_RS03155 and pdhA.